L-proline degradation into L-glutamate in Adhaeribacter arboris

Class: Amino-acid degradation. Proteins placed by automatic annotation (unreviewed entries).

Sub-pathway: L-glutamate from L-proline
Step 2 of 2: L-glutamate gamma-semialdehyde dehydrogenase (EC 1.2.1.88). Genes: pruA (AHMF7605_26480, A0A2T2YMR5)
  L-glutamate 5-semialdehyde + NAD(+) + H2O = L-glutamate + NADH + 2 H(+) [RHEA:30235]
